Organism: Citrus clementina
Source: MapMan bin assignment (PLAZA 5.0)

Bridging factor (2):
- LOC18042165 (plant UBX domain-containing protein 1)
- LOC18053590 (plant UBX domain-containing protein 1)

Retrotranslocase (4):
Ciclev10010701m.g, LOC18031864, LOC18052383, LOC18056173

MapMan bin: Protein homeostasis > ubiquitin-proteasome system > membrane-associated protein degradation > ER-associated protein degradation (ERAD) > substrate extraction
Identifier: 19.2.4.2.2
Parent bin: Protein homeostasis > ubiquitin-proteasome system > membrane-associated protein degradation > ER-associated protein degradation (ERAD)
Child terms with annotated genes: Protein homeostasis > ubiquitin-proteasome system > membrane-associated protein degradation > ER-associated protein degradation (ERAD) > substrate extraction > substrate-to-CDC48 bridging factor (PUX1) (2); Protein homeostasis > ubiquitin-proteasome system > membrane-associated protein degradation > ER-associated protein degradation (ERAD) > substrate extraction > membrane protein retrotranslocase (DFM1) (4)
